Pathway: Vitamin B6 metabolism - Corynebacterium mustelae
KEGG pathway cmv00750
Organism: Corynebacterium mustelae (Prokaryotes > Bacteria > Actinomycetota > Corynebacterium)
The steps and any description are KEGG's general ones. This genome's genes are matched to them by orthology.
Class: Metabolism > Metabolism of cofactors and vitamins

[Reactions]
- 2-Oxo-3-hydroxy-4-phosphobutanoate <=> O-Phospho-4-hydroxy-L-threonine. O-Phospho-4-hydroxy-L-threonine + 2-Oxoglutarate <=> 2-Oxo-3-hydroxy-4-phosphobutanoate + L-Glutamate (R05085, EC 2.6.1.52). Catalysed by phosphoserine aminotransferase: serC (CMUST_04715).
- D-Ribose 5-phosphate + D-Glyceraldehyde 3-phosphate + L-Glutamine => Pyridoxal phosphate. D-Ribose 5-phosphate + D-Glyceraldehyde 3-phosphate + L-Glutamine <=> Pyridoxal phosphate + L-Glutamate + 3 H2O + Orthophosphate (R10089, EC 4.3.3.6). Catalysed by pyridoxal 5'-phosphate synthase pdxS subunit: pdxS (CMUST_00115).
- O-Phospho-4-hydroxy-L-threonine => 4-Hydroxy-L-threonine. O-Phospho-4-hydroxy-L-threonine + H2O <=> 4-Hydroxy-L-threonine + Orthophosphate (R05086, EC 4.2.3.1). Catalysed by threonine synthase: thrC (CMUST_11200).
- Pyridoxal => Pyridoxal phosphate. ATP + Pyridoxal <=> ADP + Pyridoxal phosphate (R00174, EC 2.7.1.35). Catalysed by pyridoxine kinase: pdxY (CMUST_11510).
- Pyridoxine => Pyridoxine phosphate. ATP + Pyridoxine <=> ADP + Pyridoxine phosphate (R01909, EC 2.7.1.35). Catalysed by pyridoxine kinase: pdxY.
- Pyridoxamine => Pyridoxamine phosphate. ATP + Pyridoxamine <=> ADP + Pyridoxamine phosphate (R02493, EC 2.7.1.35). Catalysed by pyridoxine kinase: pdxY.
